L-phenylalanine biosynthesis in Tenebrionibacter intestinalis

Class: Amino-acid biosynthesis. Proteins placed by automatic annotation (unreviewed entries).

Sub-pathway: phenylpyruvate from prephenate
Step 1 of 1: prephenate dehydratase (EC 4.2.1.51); chorismate mutase (EC 5.4.99.5). Genes: pheA (JJB97_14025, A0A8K0V2S5)
  prephenate + H(+) = 3-phenylpyruvate + CO2 + H2O [RHEA:21648]
  chorismate = prephenate [RHEA:13897]
